A KEGG organism pathway
Organism: Paraburkholderia megapolitana (Prokaryotes > Bacteria > Betaproteobacteria > Paraburkholderia)
The steps and any description are KEGG's general ones. This genome's genes are matched to them by orthology.

## Genes
  FNZ07_00140: arginase family protein [K01476; EC 3.5.3.1]
  petA (FNZ07_31325): ubiquinol-cytochrome c reductase iron-sulfur subunit [K00411; EC 7.1.1.8]

Name of this pathway: Efferocytosis - Paraburkholderia megapolitana
KEGG pathway pmeg04148
Class: Cellular Processes > Transport and catabolism
